Organism: Arabidopsis thaliana
Source: MapMan bin assignment (MapMan store resource 532)

Carotenoid isomerase (1):
D27

Carotenoid cleavage dioxygenase (1):
- CCD7 (carotenoid cleavage dioxygenase 7)

Carotenoid cleavage dioxygenase (1):
CCD8

Monooxygenase (1):
CYP711A1

Oxidoreductase (1):
LBO1

MapMan bin: Phytohormone action > strigolactone > biosynthesis
Identifier: 11.9.1
Parent bin: Phytohormone action > strigolactone
Child terms with annotated genes: Phytohormone action > strigolactone > biosynthesis > carotenoid isomerase (DWARF27) (1); Phytohormone action > strigolactone > biosynthesis > carotenoid cleavage dioxygenase (CCD7) (1); Phytohormone action > strigolactone > biosynthesis > carotenoid cleavage dioxygenase (CCD8) (1); Phytohormone action > strigolactone > biosynthesis > monooxygenase (MAX1) (1); Phytohormone action > strigolactone > biosynthesis > oxidoreductase (LBO) (1)
